Nutrient uptake > nitrogen assimilation > nitrate assimilation > nitrate reductase
Aquilegia oxysepala, MapMan bin assignment (PLAZA 5.0)

Identifier: 25.1.3.1
Parent bin: Nutrient uptake > nitrogen assimilation > nitrate assimilation

Genes assigned to this bin (2):
- Aqoxy1G04088
- Aqoxy6G00153
